MapMan bin: Chromatin organisation > DNA methylation > cytosine methylation reader activities > methylation reader (MBD10-11)
Species: Salvia bowleyana
Database: MapMan bin assignment (PLAZA 5.0)
Identifier: 12.5.4.3
Parent bin: Chromatin organisation > DNA methylation > cytosine methylation reader activities

Genes assigned to this bin (2):
- SalBow6G3004
- SalBow6G6639
